Phytohormone action > strigolactone
Trochodendron aralioides, MapMan bin assignment (PLAZA 5.0)

Identifier: 11.9
Parent bin: Phytohormone action
Child terms with annotated genes: Phytohormone action > strigolactone > biosynthesis (7); Phytohormone action > strigolactone > perception and signal transduction (17)

Phytohormone action > strigolactone > biosynthesis (7):
TAR624G0243 TAR362G0936 TAR375G0204 TAR365G0574 TAR624G0014 TAR633G2475 TAR352G0004

Phytohormone action > strigolactone > perception and signal transduction (17):
TAR629G2971, TAR629G3160, TAR623G0048, TAR383G0865, TAR383G0803, TAR626G1167, TAR625G0053, TAR626G0730, TAR383G0266, TAR626G1471, TAR626G1540, TAR628G1696, TAR633G0375, TAR376G0317, TAR636G2550, TAR623G0900, TAR633G2054
